Organism: Homo sapiens

Components:
1. SH2B2 (SH2B adapter protein 2, UniProt O14492)
2. IRF6 (Interferon regulatory factor 6, UniProt O14896)
3. PRPS2 (Ribose-phosphate pyrophosphokinase 2, UniProt P11908)
4. ELF2 (ETS-related transcription factor Elf-2, UniProt Q15723)
5. ACSS2 (Acetyl-coenzyme A synthetase, cytoplasmic, UniProt Q9NR19)

hu.MAP: huMAP3_06065.1
Evidence: machine learning method evidence used in automatic assertion (ECO:0008004)

Complex: Predicted complex ACSS2-ELF2-IRF6-PRPS2 and others
Complex Portal accession: CPX-16098